# Hormone signaling - Diuraphis noxia (Russian wheat aphid)
KEGG pathway dnx04081
Organism: Diuraphis noxia (Russian wheat aphid) (Eukaryotes > Animals > Insects > other Insecta)
Derived from the reference map by orthology, which does not show that the pathway is active here.
Class: Environmental Information Processing > Signaling molecules and interaction

Interactions and regulation (reference wiring, genes placed by orthology)
* Key: -> activation, -| inhibition, => induced expression, =| repressed expression, --- binding, -+- dissociation, ..> indirect effect, -/- lost interaction, ... state change.
* Galphaq group (Galphaq, Gbeta13F, Gbeta5, Ggamma30A, 107169911 [GNG7]) -> Plc21C/norpA
* Urodilatin -> 107162117 [NPR1]/107166779 [NPR1]
* 107162117 [NPR1]/107166779 [NPR1] -> 3',5'-Cyclic GMP
* 3',5'-Cyclic GMP -> for
* 107166904 [CRHR1]/107166907 [CRHR1] -> Galphaq group; Galphai group (Galphai, Gbeta13F, Gbeta5, Ggamma30A, 107169911 [GNG7]); Galphas group (Galphas, Gbeta13F, Gbeta5, Ggamma30A, 107169911 [GNG7])
* Galphas group -> Ac76E group (Ac76E, Ac3, Ac78C, 107168960 [ADCY1], 107169163 [ADCY5])
* Ac76E group -> 3',5'-Cyclic AMP
* 3',5'-Cyclic AMP -> Pka-C1/107166698 [PKA]/107173985 [PKA]
* Galphai group -| Ac76E group
* 107162988 [HCRTR2] -> Galphaq group; Galphas group
* 107164650 [PRLHR] -> Galphaq group; Galphai group
* Dopamine -> Dop1R1/107165275 [DRD1]; Dop2R; the complex of Dop1R1/107165275 [DRD1] + Dop2R
* Dop2R -> Galphai group
* Dop1R1/107165275 [DRD1] -> Galphas group
* Dop1R1/107165275 [DRD1] -> Galphaq group
* Dop1R1/107165275 [DRD1] --- Dop2R
* Galphai group -> Nos
* chico -> Pi3K92E/107166719 [PIK3R1_2_3]/107169693 [PIK3R1_2_3]
* 107166703 [TSHR] -> Galphas group; Galphaq group
* hop -> 107161813 [STAT5B]/107165640 [STAT5B]
* 107168274 [GHSR] -> Galphas group; Galphaq group
* 107166316 [LHCGR] -> Galphas group; Galphaq group
* 3',5'-Cyclic AMP -> Epac
* cta group (cta, Gbeta13F, Gbeta5, Ggamma30A, 107169911 [GNG7]) -> 107164866 [RHOA]/107164867 [RHOA]/107165831 [RHOA]
* 107162885 [SMAD1]/107169019 [SMAD1] -> Med
* Src64B -> Pi3K92E/107166719 [PIK3R1_2_3]/107169693 [PIK3R1_2_3]

Genes
* Galphaq (107173102): guanine nucleotide-binding protein G(q) subunit alpha isoform X1 [K04634]
* Gbeta13F (107169763): guanine nucleotide-binding protein G(I)/G(S)/G(T) subunit beta-1 [K04536]
* Gbeta5 (107163230): guanine nucleotide-binding protein subunit beta-5 [K04539]
* 107169911: guanine nucleotide-binding protein subunit gamma-1-like [K04543]
* Ggamma30A (107172295): guanine nucleotide-binding protein subunit gamma-e [K04547]
* Plc21C (107162504): 1-phosphatidylinositol 4,5-bisphosphate phosphodiesterase classes I and II [K05858; EC 3.1.4.11]
* norpA (107163546): 1-phosphatidylinositol 4,5-bisphosphate phosphodiesterase isoform X1 [K05858; EC 3.1.4.11]
* Galphas (107166913): guanine nucleotide-binding protein G(s) subunit alpha [K04632]
* 107168960: uncharacterized protein LOC107168960 [K08041; EC 4.6.1.1]
* Ac76E (107167195): adenylate cyclase type 2 [K08042; EC 4.6.1.1]
* Ac3 (107161386): adenylate cyclase type 3 [K08043; EC 4.6.1.1]
* 107169163: adenylate cyclase type 5-like [K08045; EC 4.6.1.1]
* Ac78C (107163062): adenylate cyclase type 6-like [K08048; EC 4.6.1.1]
* Pka-C1 (107166458): cAMP-dependent protein kinase catalytic subunit [K04345; EC 2.7.11.11]
* 107166698: cAMP-dependent protein kinase catalytic subunit beta-like [K04345; EC 2.7.11.11]
* 107173985: cAMP-dependent protein kinase catalytic subunit beta-like [K04345; EC 2.7.11.11]
* Galphai (107166241): guanine nucleotide-binding protein G(i) subunit alpha [K04630]
* 107166904: diuretic hormone receptor-like [K04578]
* 107166907: diuretic hormone receptor-like isoform X1 [K04578]
* 107164650: substance-P receptor-like [K04314]
* 107162988: orexin receptor type 2-like [K04239]
* 107166703: lutropin-choriogonadotropic hormone receptor-like [K04249]
* hop (107166020): tyrosine-protein kinase hopscotch [K04447; EC 2.7.10.2]
* 107161813: signal transducer and activator of transcription 5B-like [K11224]
* 107165640: signal transducer and activator of transcription 5B-like [K11224]
* Epac (107163321): rap guanine nucleotide exchange factor 4-like [K04351]
* 107166316: lutropin-choriogonadotropic hormone receptor-like [K04248]
* kar (107167219): monocarboxylate transporter 10 [K08187]
* Src64B (107167712): tyrosine-protein kinase Src64B [K05704; EC 2.7.10.2]
* 107162117: atrial natriuretic peptide receptor 1-like [K12323; EC 4.6.1.2]
* 107166779: atrial natriuretic peptide receptor 1 [K12323; EC 4.6.1.2]
* for (107170171): cGMP-dependent protein kinase, isozyme 2 forms cD5/T2-like [K07376; EC 2.7.11.12]
* 107165275: neuropeptide Y receptor type 2-like [K04144]
* Dop1R1 (107166400): dopamine receptor 1 [K04144]
* Dop2R (107166287): dopamine D2-like receptor [K04145]
* Nos (107172687): nitric oxide synthase, salivary gland isoform X1 [K13240; EC 1.14.13.39]
* 107162072: uncharacterized protein LOC107162072 isoform X1 [K13769]
* chico (107161961): insulin receptor substrate 1 [K16172]
* Pi3K92E (107164340): phosphatidylinositol 4,5-bisphosphate 3-kinase catalytic subunit delta isoform [K00922; EC 2.7.1.153]
* 107166719: phosphatidylinositol 3-kinase regulatory subunit gamma-like [K02649]
* 107169693: phosphatidylinositol 3-kinase regulatory subunit gamma-like [K02649]
* 107166147: LIRP-like [K04526]
* 107169120: bombyxin C-2-like [K04526]
* 107168274: growth hormone secretagogue receptor type 1 isoform X1 [K04284]
* cta (107169778): guanine nucleotide-binding protein subunit alpha homolog isoform X1 [K04346]
* 107164866: ras-like GTP-binding protein Rho1 [K04513]
* 107164867: ras-like GTP-binding protein Rho1 [K04513]
* 107165831: ras-like GTP-binding protein Rho1 [K04513]
* 107165106: activin receptor type-1-like [K04675; EC 2.7.11.30]
* 107170416: bone morphogenetic protein receptor type-1B-like [K13578; EC 2.7.11.30]
* 107162885: protein mothers against dpp-like [K04676]
* 107169019: protein mothers against dpp-like [K04676]
* Med (107162437): mothers against decapentaplegic homolog 4 [K04501]
* AdipoR (107161573): adiponectin receptor protein-like isoform X1 [K07297]
* 107168948: serine/threonine-protein kinase STK11-like [K07298; EC 2.7.11.1]
* AkhR (107173697): gonadotropin-releasing hormone receptor-like isoform X1 [K28251]
